One subsystem of Path2Models BMID000000141184, a genome-scale metabolic model of Hyphomicrobium sp. (strain MC1): 35 reactions and 66 genes.
The model assigns no subsystems; reactions are grouped by the KEGG pathway of their KEGG reaction, so a group may be only a fragment of its pathway. Arrows are two-way because the pipeline did not curate directions.

1. ATP:L-aspartate 4-phosphotransferase, EC 2.7.2.4
   ATP + L-aspartate(1-) <=> 4-phosphonato-L-aspartic acid(2-) + ADP  (intracellular)
   Genes: HYPMC_4903 or MetaCyc_GJ7O_4919_MONOMER

2. L-Aspartate-4-semialdehyde:NADP+ oxidoreductase (phosphorylating), EC 1.2.1.11
   H(+) + 4-phosphonato-L-aspartic acid(2-) + NADPH <=> L-aspartate 4-semialdehyde + NADP(+) + phosphate  (intracellular)
   Genes: HYPMC_4629 or MetaCyc_GJ7O_4641_MONOMER

3. L-Homoserine:NAD+ oxidoreductase, EC 1.1.1.3
   H(+) + NADH(2-) + L-aspartate 4-semialdehyde <=> L-homoserine zwitterion + NAD(+)  (intracellular)
   Genes: HYPMC_2499

4. ATP:L-homoserine O-phosphotransferase, EC 2.7.1.39
   H(+) + O-phosphonato-L-homoserine(2-) + ADP <=> ATP + L-homoserine zwitterion  (intracellular)
   Genes: HYPMC_4170 or MetaCyc_GJ7O_4180_MONOMER

5. L-homoserine:NADP+ oxidoreductase, EC 1.1.1.3
   H(+) + L-aspartate 4-semialdehyde + NADPH <=> L-homoserine zwitterion + NADP(+)  (intracellular)
   Genes: HYPMC_2499 or MetaCyc_GJ7O_2502_MONOMER

6. p-Cumic alcohol:NADP+ oxidoreductase, EC 1.2.1.8
   H2O + betaine aldehyde + NADP(+) <=> 2 H(+) + betaine + NADPH  (intracellular)
   Genes: HYPMC_1873

7. p-cumic alcohol:NAD+ oxidoreductase, EC 1.2.1.3, 1.2.1.8
   H2O + betaine aldehyde + NAD(+) <=> 2 H(+) + NADH(2-) + betaine  (intracellular)
   Genes: HYPMC_1873 or MetaCyc_GJ7O_1874_MONOMER or MetaCyc_GJ7O_3601_MONOMER or MetaCyc_GJ7O_3792_MONOMER

8. 3-Phospho-D-glycerate:NAD+ 2-oxidoreductase, EC 1.1.1.95
   H(+) + NADH(2-) + 3-phospho-hydroxypyruvate <=> 3-phospho-D-glycerate + NAD(+)  (intracellular)
   Genes: HYPMC_3376 or MetaCyc_GJ7O_3389_MONOMER

9. 2-Phospho-D-glycerate 2,3-phosphomutase, EC 5.4.2.1, 5.4.2.4
   3-phospho-D-glycerate <=> 2-phospho-D-glycerate  (intracellular)
   Genes: HYPMC_2948 or HYPMC_4635 or MetaCyc_GJ7O_963_MONOMER or MetaCyc_GJ7O_2961_MONOMER or MetaCyc_GJ7O_3759_MONOMER or MetaCyc_GJ7O_4647_MONOMER

10. ATP:(R)-glycerate 2-phosphotransferase, EC 2.7.1.165, 2.7.1.31
   H(+) + 2-phospho-D-glycerate + ADP <=> D-glycerate + ATP  (intracellular)
   Genes: MetaCyc_GJ7O_761_MONOMER

11. D-Glycerate:NAD+ 2-oxidoreductase, EC 1.1.1.26, 1.1.1.29, 1.1.1.79, 1.1.1.81
   H(+) + NADH(2-) + 3-hydroxypyruvate <=> D-glycerate + NAD(+)  (intracellular)
   Genes: HYPMC_0762 or MetaCyc_GJ7O_3880_MONOMER

12. D-Glycerate:NADP+ 2-oxidoreductase, EC 1.1.1.79, 1.1.1.81, 1.1.1.92
   H(+) + 3-hydroxypyruvate + NADPH <=> D-glycerate + NADP(+)  (intracellular)
   Genes: HYPMC_0762 or MetaCyc_GJ7O_761_MONOMER

13. ATP:(R)-glycerate 3-phosphotransferase, EC 2.7.1.31
   H(+) + 3-phospho-D-glycerate + ADP <=> D-glycerate + ATP  (intracellular)
   Genes: MetaCyc_GJ7O_761_MONOMER

14. dihydrolipoylprotein:NAD+ oxidoreductase, EC 1.8.1.4
   H(+) + NADH(2-) + lipoylprotein <=> dihydrolipoylprotein + NAD(+)  (intracellular)
   Genes: HYPMC_0538 or HYPMC_4522

15. S-aminomethyldihydrolipoylprotein:(6S)-tetrahydrofolate aminomethyltransferase (ammonia-forming), EC 2.1.2.10
   NH4(+) + dihydrolipoylprotein + (6R)-5,10-methylenetetrahydrofolate <=> (6S)-5,6,7,8-tetrahydrofolate + S(8)-aminomethyldihydrolipoylprotein  (intracellular)
   Genes: HYPMC_0140 or HYPMC_2734 or HYPMC_2736 or HYPMC_2776

16. 5,10-Methylenetetrahydrofolate:glycine hydroxymethyltransferase, EC 2.1.2.1
   (6R)-5,10-methylenetetrahydrofolate + H2O + glycine <=> L-serine + (6S)-5,6,7,8-tetrahydrofolate  (intracellular)
   Genes: HYPMC_2776 or HYPMC_0140 or HYPMC_2734 or HYPMC_2736 or MetaCyc_GJ7O_2784_MONOMER

17. L-Serine:glyoxylate aminotransferase, EC 2.6.1.45
   L-serine + glyoxylate <=> glycine + 3-hydroxypyruvate  (intracellular)
   Genes: HYPMC_3870 or HYPMC_4396 or HYPMC_2776 or MetaCyc_GJ7O_3878_MONOMER or MetaCyc_GJ7O_4407_MONOMER

18. sarcosine:oxygen oxidoreductase (demethylating), EC 1.5.3.1
   H2O + sarcosine + dioxygen <=> hydrogen peroxide + glycine + formaldehyde  (intracellular)
   Genes: HYPMC_1857 or HYPMC_1858 or HYPMC_1859 or HYPMC_1860 or HYPMC_4358 or HYPMC_4359 or HYPMC_4360 or HYPMC_4361 or MetaCyc_GJ7O_1858_MONOMER or MetaCyc_GJ7O_1860_MONOMER or MetaCyc_GJ7O_4369_MONOMER or MetaCyc_GJ7O_4370_MONOMER or MetaCyc_GJ7O_4371_MONOMER

19. sarcosine:electron-transfer flavoprotein oxidoreductase (demethylating), EC 1.5.8.3
   H2O + Electron-transferring flavoprotein + sarcosine <=> a reduced electron-transfer flavoprotein + glycine + formaldehyde  (intracellular)
   Genes: HYPMC_1857 or HYPMC_1858 or HYPMC_1859 or HYPMC_1860 or HYPMC_4358 or HYPMC_4359 or HYPMC_4360 or HYPMC_4361

20. succinyl-CoA:glycine C-succinyltransferase (decarboxylating), EC 2.3.1.37
   H(+) + glycine + succinyl-CoA(5-) <=> CoA + CO(2) + 5-aminolevulinate  (intracellular)
   Genes: HYPMC_2777

21. Glycine:2-oxoglutarate aminotransferase, EC 2.6.1.4, 2.6.1.44
   2-oxoglutarate + glycine <=> glyoxylate + L-glutamate  (intracellular)
   Genes: HYPMC_3870 or HYPMC_4396

22. 3-Phosphoserine:2-oxoglutarate aminotransferase, EC 2.6.1.52
   2-oxoglutarate + O-phospho-L-serine <=> 3-phospho-hydroxypyruvate + L-glutamate  (intracellular)
   Genes: HYPMC_1030 or MetaCyc_GJ7O_1033_MONOMER

23. Glycine:ferricytochrome-c oxidoreductase (deaminating), EC 1.4.2.1
   H2O + 2 ferricytochrome c + glycine <=> 2 H(+) + NH4(+) + 2 ferrocytochrome c + glyoxylate  (intracellular)
   Genes: HYPMC_3870 or HYPMC_4396

24. glycine:oxygen oxidoreductase (deaminating), EC 1.4.3.19, 1.4.3.3
   H2O + glycine + dioxygen <=> NH4(+) + hydrogen peroxide + glyoxylate  (intracellular)
   Genes: HYPMC_3870 or HYPMC_4396

25. L-threonine ammonia-lyase (2-oxobutanoate-forming), EC 4.3.1.19
   NH4(+) + 2-oxobutanoate <=> L-threonine zwitterion  (intracellular)
   Genes: HYPMC_2314 or MetaCyc_GJ7O_2316_MONOMER

26. O-phospho-L-homoserine phosphate-lyase (adding water;L-threonine-forming), EC 4.2.3.1, 4.2.99.2
   O-phosphonato-L-homoserine(2-) + H2O <=> L-threonine zwitterion + phosphate  (intracellular)
   Genes: HYPMC_4178 or MetaCyc_GJ7O_4188_MONOMER

27. L-threonine:NAD+ oxidoreductase, EC 1.1.1.103
   2 H(+) + NADH(2-) + L-2-amino-3-oxobutanoate <=> L-threonine zwitterion + NAD(+)  (intracellular)
   Genes: MetaCyc_GJ7O_464_MONOMER

28. L-serine ammonia-lyase, EC 4.2.1.13, 4.3.1.15, 4.3.1.17, 4.3.1.19
   NH4(+) + pyruvate <=> L-serine  (intracellular)
   Genes: HYPMC_1862 or HYPMC_2314 or MetaCyc_GJ7O_1863_MONOMER

29. L-Serine:pyruvate aminotransferase, EC 2.6.1.51
   pyruvate + L-serine <=> L-alanine zwitterion + 3-hydroxypyruvate  (intracellular)
   Genes: HYPMC_3870 or HYPMC_4396

30. CDP-diacylglycerol:L-serine 3-phosphatidyltransferase, EC 2.7.8.8
   H(+) + CMP + 3-sn-phosphatidyl-L-serine <=> a CDP-diacylglycerol + L-serine  (intracellular)
   Genes: HYPMC_3883 or MetaCyc_GJ7O_3891_MONOMER

31. L-serine hydro-lyase [adding 1-C-(indol-3-yl)glycerol 3-phosphate; L-tryptophan and glyceraldehyde-3-phosphate-forming], EC 4.2.1.20
   H2O + D-glyceraldehyde 3-phosphate + L-tryptophan zwitterion <=> L-serine + (1S,2R)-1-C-(indol-3-yl)glycerol 3-phosphate(2-)  (intracellular)
   Genes: HYPMC_0545 or HYPMC_0546 or MetaCyc_GJ7O_539_MONOMER

32. O-phospho-L-serine phosphohydrolase, EC 3.1.3.2, 3.1.3.26, 3.1.3.3, 3.1.3.8
   H2O + O-phospho-L-serine <=> L-serine + phosphate  (intracellular)

33. aminoacetone:oxygen oxidoreductase(deaminating), EC 1.4.3.21, 1.4.3.4
   NH4(+) + hydrogen peroxide + methylglyoxal <=> ammonioacetone + H2O + dioxygen  (intracellular)
   Genes: HYPMC_2295 or HYPMC_0415 or MetaCyc_GJ7O_407_MONOMER

34. Creatine amidinohydrolase, EC 3.5.3.3
   H2O + creatine zwitterion <=> urea + sarcosine  (intracellular)

35. choline:acceptor 1-oxidoreductase, EC 1.1.99.1
   choline + an oxidized electron acceptor <=> AH2 + betaine aldehyde  (intracellular)
   Genes: MetaCyc_GJ7O_1875_MONOMER

Genes: HYPMC_2948, HYPMC_4635, MetaCyc_GJ7O_963_MONOMER, MetaCyc_GJ7O_2961_MONOMER, MetaCyc_GJ7O_3759_MONOMER, MetaCyc_GJ7O_4647_MONOMER, HYPMC_1873, MetaCyc_GJ7O_1874_MONOMER, MetaCyc_GJ7O_3601_MONOMER, MetaCyc_GJ7O_3792_MONOMER, HYPMC_3870, HYPMC_4396, HYPMC_2776, MetaCyc_GJ7O_3878_MONOMER, MetaCyc_GJ7O_4407_MONOMER, HYPMC_3376, MetaCyc_GJ7O_3389_MONOMER, HYPMC_4903, MetaCyc_GJ7O_4919_MONOMER, HYPMC_1030, MetaCyc_GJ7O_1033_MONOMER, HYPMC_1857, HYPMC_1858, HYPMC_1859, HYPMC_1860, HYPMC_4358, HYPMC_4359, HYPMC_4360, HYPMC_4361, MetaCyc_GJ7O_1858_MONOMER, MetaCyc_GJ7O_1860_MONOMER, MetaCyc_GJ7O_4369_MONOMER, MetaCyc_GJ7O_4370_MONOMER, MetaCyc_GJ7O_4371_MONOMER, HYPMC_0140, HYPMC_2734, HYPMC_2736, MetaCyc_GJ7O_2784_MONOMER, HYPMC_2314, MetaCyc_GJ7O_2316_MONOMER, HYPMC_4178, MetaCyc_GJ7O_4188_MONOMER, HYPMC_4629, MetaCyc_GJ7O_4641_MONOMER, HYPMC_1862, MetaCyc_GJ7O_1863_MONOMER, HYPMC_4170, MetaCyc_GJ7O_4180_MONOMER, HYPMC_2777, HYPMC_2499, MetaCyc_GJ7O_2502_MONOMER, HYPMC_2295, HYPMC_0415, MetaCyc_GJ7O_407_MONOMER, HYPMC_0762, MetaCyc_GJ7O_3880_MONOMER, MetaCyc_GJ7O_761_MONOMER, HYPMC_0538, HYPMC_4522, HYPMC_3883, MetaCyc_GJ7O_3891_MONOMER, HYPMC_0545, HYPMC_0546, MetaCyc_GJ7O_539_MONOMER, MetaCyc_GJ7O_1875_MONOMER, MetaCyc_GJ7O_464_MONOMER

Subsystem: Glycine, serine and threonine metabolism